L-leucine degradation in Colletotrichum musicola

Class: Amino-acid degradation. Proteins placed by automatic annotation (unreviewed entries).

Sub-pathway: (S)-3-hydroxy-3-methylglutaryl-CoA from 3-isovaleryl-CoA
Step 2 of 3: methylcrotonoyl-CoA carboxylase (EC 6.4.1.4). Genes: CMUS01_00986 (A0A8H6NXU3)
  3-methylbut-2-enoyl-CoA + hydrogencarbonate + ATP = 3-methyl-(2E)-glutaconyl-CoA + ADP + phosphate + H(+) [RHEA:13589]
